A KEGG organism pathway
Organism: Paramisgurnus dabryanus (large-scale loach) (Eukaryotes > Animals > Fishes > Cypriniformes)
Projected from a reference pathway through KEGG orthologs, so not all of it need apply to this organism.

Interactions and regulation (reference wiring, genes placed by orthology):
  Key: -> activation, -| inhibition, => induced expression, =| repressed expression, --- binding, -+- dissociation, ..> indirect effect, -/- lost interaction, ... state change.
  ins/135760253 [INS] -> insrb/insra
  insrb/insra -> irs1 group (irs1, irs4a, irs4b, irs2b)
  irs1 group -> pik3ca group (pik3ca, pik3cb, pik3cd, pik3r3b, pik3r2, pik3r1, 135764998 [PIK3CA_B_D])
  pik3ca group -> Phosphatidylinositol-3,4,5-trisphosphate
  Phosphatidylinositol-3,4,5-trisphosphate -> akt2 group (akt2, akt1, akt2l, akt3b, akt3a, 135745428 [AKT])
  akt2 group -> adcy1a group (adcy1a, adcy1b, adcy2a, adcy2b, adcy3a, adcy3b, adcy5, adcy6b, adcy6a, adcy7, adcy8, adcy9a, 135768791 [ADCY9])
  akt2 group -| foxo1b group (foxo1b, foxo1a, foxo3a, foxo3b) (phosphorylation)
  akt2 group -> mtor group (mtor, rptor, akt1s1, 135717803 [RAPTOR]) (phosphorylation)
  akt2 group -> prkaa2 group (prkaa2, prkaa1, prkab1b, prkab2, prkab1a, prkag3a, prkag2a, prkag2b, prkag3b, prkag1, 135741440 [PRKAB]) (indirect effect)
  adcy1a group -> 3',5'-Cyclic AMP
  3',5'-Cyclic AMP -> prkacba group (prkacba, prkacbb, prkacaa, prkacab)
  prkacba group -| foxo1b group (phosphorylation)
  foxo1b group => sod2; atg5
  prkaa2 group -| mtor group
  mtor group -> rps6kb1a/rps6kb1b/135739473 [RPS6KB] (phosphorylation)
  igf1 -> igf1ra/igf1rb
  igf1ra/igf1rb -> hrasb group (hrasb, hrasa, kras, nras, 135758593 [KRAS])
  hrasb group -> pik3ca group
  ins/igf1/135760253 [INS] -> igf1ra/igf1rb
  igf1ra/igf1rb -> irs1; pik3ca group
  irs1 -> pik3ca group
  akt2 group -| foxo3a/foxo3b (phosphorylation)
  akt2 group -> mtor/rptor/135717803 [RAPTOR] (phosphorylation)
  foxo3a/foxo3b => sod2/sod1; hspa1b group (hspa1b, hspa8, hsc70, hspa8b, cryaba, cryabb, 135758645 [HSPA1_6_8], 135759037 [HSPA1_6_8], 135759059 [HSPA1_6_8], 135770003 [HSPA1_6_8], 135770008 [HSPA1_6_8], 135770020 [HSPA1_6_8], 135770870 [HSPA1_6_8])
  mtor/rptor/135717803 [RAPTOR] -> rps6kb1a/rps6kb1b/135739473 [RPS6KB] (phosphorylation)
  mtor/rptor/135717803 [RAPTOR] -| eif4ebp2
  eif4ebp2 => sod2/sod1; hspa1b group
  sirt1 -> foxo1b group
  prkaa2 group -| mtor/rptor/135717803 [RAPTOR]
  hdac1 -| sirt1 (indirect effect)
  insrb/insra -> irs1; pik3cb group (pik3ca, pik3cb, pik3cd, 135764998 [PIK3CA_B_D])
  irs1 -> pik3cb group
  pik3cb group -> Phosphatidylinositol-3,4,5-trisphosphate
  rps6kb1a/rps6kb1b/135739473 [RPS6KB] -| foxa2
  foxa2 => sod2
  foxo3a/foxo3b => sod2
  sirt1 -> foxo3a/foxo3b

Genes:
  pik3ca (135718769): phosphatidylinositol-4,5-bisphosphate 3-kinase catalytic subunit alpha/beta/delta [K00922; EC 2.7.1.153]
  135764998: phosphatidylinositol-4,5-bisphosphate 3-kinase catalytic subunit alpha/beta/delta [K00922; EC 2.7.1.153]
  pik3cb (135771583): phosphatidylinositol-4,5-bisphosphate 3-kinase catalytic subunit alpha/beta/delta [K00922; EC 2.7.1.153]
  pik3cd (135775399): phosphatidylinositol-4,5-bisphosphate 3-kinase catalytic subunit alpha/beta/delta [K00922; EC 2.7.1.153]
  pik3r3b (135746110): phosphoinositide-3-kinase regulatory subunit alpha/beta/delta [K02649]
  pik3r2 (135766830): phosphoinositide-3-kinase regulatory subunit alpha/beta/delta [K02649]
  pik3r1 (135774448): phosphoinositide-3-kinase regulatory subunit alpha/beta/delta [K02649]
  hrasb (135778707): (RefSeq) HRas proto-oncogene, GTPase b [K02833]
  hrasa (135781640): (RefSeq) HRas proto-oncogene, GTPase a isoform X1 [K02833]
  hspa1b (135729384): (RefSeq) heat shock 70 kDa protein-like [K03283]
  hspa8 (135740831): (RefSeq) heat shock cognate 71 kDa protein [K03283]
  135758645: heat shock 70 kDa protein-like [K03283]
  135759037: heat shock 70 kDa protein [K03283]
  135759059: heat shock 70 kDa protein [K03283]
  135770003: heat shock 70 kDa protein-like [K03283]
  135770008: heat shock 70 kDa protein-like [K03283]
  135770020: heat shock 70 kDa protein-like [K03283]
  hsc70 (135770801): (RefSeq) heat shock cognate 71 kDa protein [K03283]
  135770870: heat shock 70 kDa protein-like [K03283]
  hspa8b (135771204): (RefSeq) heat shock protein family A (Hsp70) member 8b [K03283]
  clpb (135770642): ATP-dependent Clp protease ATP-binding subunit ClpB [K03695]
  prkacba (135719278): protein kinase A [K04345; EC 2.7.11.11]
  prkacbb (135744017): protein kinase A [K04345; EC 2.7.11.11]
  prkacaa (135744967): protein kinase A [K04345; EC 2.7.11.11]
  prkacab (135752217): protein kinase A [K04345; EC 2.7.11.11]
  akt2 (135732910): RAC serine/threonine-protein kinase [K04456; EC 2.7.11.1]
  akt1 (135737310): RAC serine/threonine-protein kinase [K04456; EC 2.7.11.1]
  135745428: RAC serine/threonine-protein kinase [K04456; EC 2.7.11.1]
  akt2l (135746151): RAC serine/threonine-protein kinase [K04456; EC 2.7.11.1]
  akt3b (135785725): RAC serine/threonine-protein kinase [K04456; EC 2.7.11.1]
  akt3a (135787191): RAC serine/threonine-protein kinase [K04456; EC 2.7.11.1]
  135760253: insulin [K04526]
  ins (135783030): (RefSeq) insulin [K04526]
  insrb (135725206): insulin receptor [K04527; EC 2.7.10.1]
  insra (135767349): insulin receptor [K04527; EC 2.7.10.1]
  sod2 (135738743): superoxide dismutase, Fe-Mn family [K04564; EC 1.15.1.1]
  sod1 (135779815): superoxide dismutase, Cu-Zn family [K04565; EC 1.15.1.1]
  135739473: ribosomal protein S6 kinase beta [K04688; EC 2.7.11.1]
  rps6kb1a (135740318): ribosomal protein S6 kinase beta [K04688; EC 2.7.11.1]
  rps6kb1b (135771240): ribosomal protein S6 kinase beta [K04688; EC 2.7.11.1]
  igf1ra (135773557): insulin-like growth factor 1 receptor [K05087; EC 2.7.10.1]
  igf1rb (135783470): insulin-like growth factor 1 receptor [K05087; EC 2.7.10.1]
  igf1 (135774869): (RefSeq) insulin-like growth factor I [K05459]
  hdac1 (135784377): histone deacetylase 1/2 [K06067; EC 3.5.1.98]
  irs4a (135776692): insulin receptor substrate 2 [K07187]
  irs4b (135778646): insulin receptor substrate 2 [K07187]
  irs2b (135782572): insulin receptor substrate 2 [K07187]
  prkaa2 (135739059): 5'-AMP-activated protein kinase, catalytic alpha subunit [K07198; EC 2.7.11.31]
  prkaa1 (135748850): 5'-AMP-activated protein kinase, catalytic alpha subunit [K07198; EC 2.7.11.31]
  prkab1b (135729612): 5'-AMP-activated protein kinase, regulatory beta subunit [K07199]
  135741440: 5'-AMP-activated protein kinase subunit beta-1-like [K07199]
  prkab2 (135744292): 5'-AMP-activated protein kinase, regulatory beta subunit [K07199]
  prkab1a (135779674): 5'-AMP-activated protein kinase, regulatory beta subunit [K07199]
  prkag3a (135735683): 5'-AMP-activated protein kinase, regulatory gamma subunit [K07200]
  prkag2a (135740267): 5'-AMP-activated protein kinase, regulatory gamma subunit [K07200]
  prkag2b (135749643): 5'-AMP-activated protein kinase, regulatory gamma subunit [K07200]
  prkag3b (135782519): 5'-AMP-activated protein kinase, regulatory gamma subunit [K07200]
  prkag1 (135783216): 5'-AMP-activated protein kinase, regulatory gamma subunit [K07200]
  foxo1b (135740968): forkhead box protein O1 [K07201]
  foxo1a (135771418): forkhead box protein O1 [K07201]
  mtor (135753295): serine/threonine-protein kinase mTOR [K07203; EC 2.7.11.1]
  135717803: regulatory-associated protein of mTOR isoform X1 [K07204]
  rptor (135734397): regulatory associated protein of mTOR [K07204]
  135758593: GTPase KRas [K07827]
  kras (135781601): GTPase KRas [K07827]
  nras (135751960): (RefSeq) GTPase NRas [K07828]
  foxa2 (135749058): forkhead box protein A2, hepatocyte nuclear factor 3-beta [K08035]
  adcy1a (135739042): adenylate cyclase 1 [K08041; EC 4.6.1.1]
  adcy1b (135758080): adenylate cyclase 1 [K08041; EC 4.6.1.1]
  adcy2a (135728141): adenylate cyclase 2 [K08042; EC 4.6.1.1]
  adcy2b (135783054): adenylate cyclase 2 [K08042; EC 4.6.1.1]
  adcy3a (135728253): adenylate cyclase 3 [K08043; EC 4.6.1.1]
  adcy3b (135738366): adenylate cyclase 3 [K08043; EC 4.6.1.1]
  adcy5 (135733435): adenylate cyclase 5 [K08045; EC 4.6.1.1]
  adcy6b (135775463): adenylate cyclase 6 [K08046; EC 4.6.1.1]
  adcy6a (135775831): adenylate cyclase 6 [K08046; EC 4.6.1.1]
  adcy7 (135778890): adenylate cyclase 7 [K08047; EC 4.6.1.1]
  adcy8 (135748199): adenylate cyclase type 8 isoform X1 [K08048; EC 4.6.1.1]
  adcy9a (135741014): adenylate cyclase 9 [K08049; EC 4.6.1.1]
  135768791: adenylate cyclase 9 [K08049; EC 4.6.1.1]
  atg5 (135760330): autophagy-related protein 5 [K08339]
  foxo3a (135735867): forkhead box protein O3 [K09408]
  foxo3b (135738721): forkhead box protein O3 [K09408]
  cryaba (135770468): (RefSeq) crystallin, alpha B, a [K09542]
  cryabb (135774217): (RefSeq) crystallin, alpha B, b [K09542]
  sirt1 (135786722): NAD-dependent protein deacetylase sirtuin 1 [K11411; EC 2.3.1.286]
  irs1 (135770840): insulin receptor substrate 1 [K16172]
  akt1s1 (135759026): proline-rich AKT1 substrate 1 [K16184]
  eif4ebp2 (135786950): eukaryotic translation initiation factor 4E binding protein 2 [K18644]

The pathway described above: Longevity regulating pathway - multiple species - Paramisgurnus dabryanus (large-scale loach)
KEGG pathway pdab04213
Class: Organismal Systems > Aging

Aging is a complex process of accumulation of molecular, cellular, and organ damage, leading to loss of function and increased vulnerability to disease and death. Despite the complexity of aging, recent work has shown that dietary restriction (DR) and genetic down-regulation of nutrient-sensing pathways, namely IIS (insulin/insulin-like growth factor signalling) and TOR (target-of- rapamycin) can substantially increase healthy life span of laboratory model organisms. These nutrient signaling pathways are conserved in various organisms. In worms, flies, and mammals, DR reduces signalling through IIS/TOR pathways, deactivating the PI3K/Akt/TOR intracellular signalling cascade and consequently activating the antiaging FOXO family transcription factor(s). In yeast, the effects of DR on life- span extension are associated with reduced activities of the TOR/Sch9 and Ras/PKA pathways and require the serine-threonine kinase Rim15 and transcription factors Gis1 and Msn2/4. These transcription factors (FOXO, DAF-16, Gis1, and Msn2/4) transactivate genes involved in resistance to oxidative stress, energy metabolism, DNA damage repair, glucose metabolism, autophagy and protection of proteins by chaperones.
